Cell cycle organisation > mitosis and meiosis > meiotic recombination > meiotic crossover > class II interference-insensitive crossover pathway > MUS81-independent pathway > endonuclease (FAN1)
Carpinus fangiana, MapMan bin assignment (PLAZA 5.0)

Identifier: 13.3.5.5.2.2.1
Parent bin: Cell cycle organisation > mitosis and meiosis > meiotic recombination > meiotic crossover > class II interference-insensitive crossover pathway > MUS81-independent pathway

Genes assigned to this bin (2):
- Cfa015247
- Cfa022531
